A KEGG organism pathway
Organism: Klebsiella pneumoniae subsp. pneumoniae KPNIH30 (Prokaryotes > Bacteria > Enterobacteria > Klebsiella)
Derived from the reference map by orthology, which does not show that the pathway is active here.

## Reactions
- Links L-Aspartate 4-semialdehyde and L-2,4-Diaminobutanoate. L-Glutamate + L-Aspartate 4-semialdehyde <=> 2-Oxoglutarate + L-2,4-Diaminobutanoate (R06977, EC 2.6.1.76). Catalysed by diaminobutyrate-2-oxoglutarate transaminase: KPNIH30_14195.
- Links L-2,4-Diaminobutanoate and 1,3-Diaminopropane. L-2,4-Diaminobutanoate <=> 1,3-Diaminopropane + CO2 (R07650, EC 4.1.1.86). Catalysed by L-2,4-diaminobutyrate decarboxylase: KPNIH30_14200.

This pathway is Biosynthesis of various siderophores - Klebsiella pneumoniae subsp. pneumoniae KPNIH30.
KEGG pathway kpw00975
Class: Metabolism > Biosynthesis of other secondary metabolites
